A KEGG organism pathway
Organism: Mycolicibacterium chubuense (Prokaryotes > Bacteria > Actinomycetota > Mycolicibacterium)
The steps and any description are KEGG's general ones. This genome's genes are matched to them by orthology.

## Reactions
Succinate + Quinone => Fumarate + Hydroquinone. Quinone + Succinate <=> Hydroquinone + Fumarate (R02164, EC 1.3.5.1). Catalysed by succinate dehydrogenase flavoprotein subunit: Mycch_0247, Mycch_1198; succinate dehydrogenase iron-sulfur subunit: Mycch_0246, Mycch_1197; succinate dehydrogenase cytochrome b subunit: Mycch_1200; succinate dehydrogenase membrane anchor subunit: Mycch_1199.
Ubiquinone + NADH + H+ => Ubiquinol + NAD+. Ubiquinone + NADH + H+ + 4 H+ <=> Ubiquinol + NAD+ + 4 H+ (R11945, EC 7.1.1.2). Catalysed by NADH-quinone oxidoreductase subunit A: Mycch_1533, Mycch_3389; NADH-quinone oxidoreductase subunit B: Mycch_1532; NADH-quinone oxidoreductase subunit C: Mycch_1531; NADH-quinone oxidoreductase subunit D: Mycch_1530; NADH-quinone oxidoreductase subunit E: Mycch_1529; NADH-quinone oxidoreductase subunit F: Mycch_1528; NADH-quinone oxidoreductase subunit G: Mycch_1527; NADH-quinone oxidoreductase subunit H: Mycch_1526, Mycch_3387; NADH-quinone oxidoreductase subunit I: Mycch_1525; NADH-quinone oxidoreductase subunit J: Mycch_1524, Mycch_3386; NADH-quinone oxidoreductase subunit K: Mycch_1523; NADH-quinone oxidoreductase subunit L: Mycch_1522, Mycch_3384; NADH-quinone oxidoreductase subunit M: Mycch_1521, Mycch_3383; NADH-quinone oxidoreductase subunit N: Mycch_1520, Mycch_3382; NAD(P)H-quinone oxidoreductase subunit 4L: Mycch_3385.

## Other genes on the map
Mycch_2694: NADH dehydrogenase, FAD-containing subunit [K03885; EC 1.6.5.9]
Mycch_2802: NADH dehydrogenase, FAD-containing subunit [K03885; EC 1.6.5.9]
Mycch_2922: NADH dehydrogenase, FAD-containing subunit [K03885; EC 1.6.5.9]
Mycch_4201: NADH dehydrogenase, FAD-containing subunit [K03885; EC 1.6.5.9]
Mycch_5180: NADH dehydrogenase, FAD-containing subunit [K03885; EC 1.6.5.9]
Mycch_3198: Rieske Fe-S protein [K03890; EC 7.1.1.8]
Mycch_3199: cytochrome b subunit of the bc complex [K03891; EC 7.1.1.8]
Mycch_3197: cytochrome c, mono- and diheme variants family [K03889; EC 7.1.1.8]
Mycch_2443: protoheme IX farnesyltransferase [K02257; EC 2.5.1.141]
Mycch_3202: Cytochrome c oxidase subunit IV [K27109; EC 7.1.1.9]
Mycch_3196: heme/copper-type cytochrome/quinol oxidase, subunit 3 [K02276; EC 7.1.1.9]
Mycch_1800: cytochrome c oxidase, subunit I [K02274; EC 7.1.1.9]
Mycch_4951: cytochrome c oxidase, subunit I [K02274; EC 7.1.1.9]
Mycch_5304: cytochrome c oxidase, subunit I [K02274; EC 7.1.1.9]
Mycch_3203: heme/copper-type cytochrome/quinol oxidase, subunit 2 [K02275; EC 7.1.1.9]
Mycch_2446: uncharacterized protein required for cytochrome oxidase assembly [K02259; EC 1.17.99.9]
Mycch_2553: cytochrome bd-type quinol oxidase, subunit 1 [K00425; EC 7.1.1.7]
Mycch_2552: cytochrome d oxidase cyd, subunit II [K00426; EC 7.1.1.7]
Mycch_3771: ATP synthase F1 subcomplex alpha subunit [K02111; EC 7.1.2.2, 7.2.2.1]
Mycch_3769: ATP synthase, F1 beta subunit [K02112; EC 7.1.2.2, 7.2.2.1]
Mycch_3770: ATP synthase F1 subcomplex gamma subunit [K02115]
Mycch_3772: ATP synthase, F0 subunit b/ATP synthase, F1 delta subunit [K02109]
Mycch_3768: ATP synthase, F1 epsilon subunit [K02114]
Mycch_3775: F0F1-type ATP synthase, alpha subunit [K02108]
Mycch_3773: F0F1-type ATP synthase, beta subunit [K02109]
Mycch_3774: ATP synthase F0 subcomplex C subunit [K02110]
Mycch_1653: plasma-membrane proton-efflux P-type ATPase [K01535; EC 7.1.2.1]
Mycch_3473: plasma-membrane proton-efflux P-type ATPase [K01535; EC 7.1.2.1]
Mycch_4731: inorganic pyrophosphatase [K01507; EC 3.6.1.1]
Mycch_1857: polyphosphate kinase 1 [K00937; EC 2.7.4.1]
Mycch_0553: polyphosphate kinase 2, PA0141 family [K22468; EC 2.7.4.34]

The pathway described above: Oxidative phosphorylation - Mycolicibacterium chubuense
KEGG pathway mcb00190
Class: Metabolism > Energy metabolism

## Modules complete in this genome
NADH:quinone oxidoreductase, prokaryotes (M00144)
Succinate dehydrogenase, prokaryotes (M00149)
Cytochrome bc1 complex respiratory unit (M00151)
Cytochrome c oxidase, prokaryotes (M00155)
F-type ATPase, prokaryotes and chloroplasts (M00157)
